Organism: Marinobacter orientalis. Proteins placed by automatic annotation (unreviewed entries).

Sub-pathway: lipid IV(A) from (3R)-3-hydroxytetradecanoyl-[acyl-carrier-protein] and UDP-N-acetyl-alpha-D-glucosamine
Step 1 of 6: acyl-[acyl-carrier-protein]--UDP-N-acetylglucosamine O-acyltransferase (EC 2.3.1.129). Genes: lpxA (HIU99_07420, A0A7Y0WRZ9)
  a (3R)-hydroxyacyl-[ACP] + UDP-N-acetyl-alpha-D-glucosamine = a UDP-3-O-[(3R)-3-hydroxyacyl]-N-acetyl-alpha-D-glucosamine + holo-[ACP] [RHEA:67812]
Step 2 of 6: UDP-3-O-acyl-N-acetylglucosamine deacetylase (EC 3.5.1.108). Genes: lpxC (HIU99_10445, A0A7Y0WSQ1)
  a UDP-3-O-[(3R)-3-hydroxyacyl]-N-acetyl-alpha-D-glucosamine + H2O = a UDP-3-O-[(3R)-3-hydroxyacyl]-alpha-D-glucosamine + acetate [RHEA:67816]
Step 4 of 6: UDP-2,3-diacylglucosamine diphosphatase (EC 3.6.1.54). Genes: lpxH (HIU99_13395, A0A7Y0WTB8)
  UDP-2-N,3-O-bis[(3R)-3-hydroxytetradecanoyl]-alpha-D-glucosamine + H2O = 2-N,3-O-bis[(3R)-3-hydroxytetradecanoyl]-alpha-D-glucosaminyl 1-phosphate + UMP + 2 H(+) [RHEA:25213]
Step 6 of 6: tetraacyldisaccharide 4'-kinase (EC 2.7.1.130). Genes: lpxK (HIU99_09940, A0A7Y0RCX5)
  a lipid A disaccharide + ATP = a lipid IVA + ADP + H(+) [RHEA:67840]

Pathway: lipid IV(A) biosynthesis (glycolipid biosynthesis) in Marinobacter orientalis.
